putrescine biosynthesis III

Organism: Zea mays CML69
Source: MaizeGDB_E2P2_CML69 E2P2 pathway table (computationally predicted pathway/genome database)

Identifier: PWY-46
Synonyms: ODC pathway
Pathway class: Putrescine Biosynthesis
Part of: superpathway of polyamine biosynthesis II
Linked pathways: putrescine -> spermidine biosynthesis I
Evidence in the reference record: experimental

Summary (from the reference record of this pathway):
General Backround The polyamines (the most common of which are putrescine, spermidine, and spermine) are a group of positively charged organic polycations that are involved in many biological processes, including binding to nucleic acids, stabilizing membranes, and stimulating several enzymes [PMID 3157043, 4873311, 1409623, 2185470]. While it is clear that polyamines are essential for normal cell growth, we still do not fully understand their specific molecular functions in vivo [PMID 3157043]. putrescine and spermidine are found in all life forms, and spermine is found mostly in eukaryotes. putrescine can be formed either directly from L-ornithine by ornithine decarboxylase (ODC) (see putrescine biosynthesis III) or indirectly from L-arginine by arginine decarboxylase (ADC) (see putrescine biosynthesis I and putrescine biosynthesis II). While the ODC pathway was considered the only mammalian pathway for polyamine biosynthesis, recently the presence of the ADC pathway in mammals has been demonstrated [PMID 11804860, 14738999]. In higher plants the presence of both pathways has been known for some time [PMID 11537482]. In bacteria, both pathways are common, and are often found side by side in the same organism [PMID 3157043]. About This Pathway In the ODC pathway putrescine is generated in a single reaction from L-ornithine by the enzyme ornithine decarboxylase. L-ornithine can be decarboxylated into putrescine for two purposes - either anabolically, for the generation of putrescine as a polyamine on its own, or as a precursor of spermidine, or catabolically, as a carbon and nitrogen source. Catabolic L-ornithine degradation is illustrated in the pathway superpathway of ornithine degradation. Enteric bacteria possess two forms of ornithine decarboxylase, a biosynthetic (or constitutive) form (for example, ornithine decarboxylase, biosynthetic), apparently present in all strains of Escherichia coli, and a biodegradative (or inducible) form (for example, ornithine decarboxylase, degradative), which is present in only some strains of Escherichia coli [PMID 3157043, 1939141]. Other organisms, such as Pseudomonas aeruginosa appear to have only a single ornithine decarboxylase, which is regulated in a complex manner to ensure proper expression for both polyamine biosynthesis and catabolism. Biosynthetic ornithine decarboxylase is inhibited by both putrescine and spermidine, and is activated by GTP and other nucleotides [PMID 4370496]. A synthetic compound, difluoromethylornithine, is a very potent mechanism-based (suicide) irreversible inhibitor of most ornithine decarboxylases, which has attracted much attention [PMID 6421528]. Interestingly, the Escherichia coli K-12 enzyme is completely immune to this inhibitor [PMID 6800359]. The formation of putrescine by the catalytic action of ornithine decarboxylase in Saccharomyces cerevisiae has been determined utilizing null mutants of the encoding gene (Δspe1) which are unable to grow but can be rescued by addition of polyamines to the growth medium [PMID 7929015, 7492339]. The regulation of the ornithine decarboxylase activity in yeast has been proposed to occur via an antizyme-like mechanism which controls the degradation of the enzyme [PMID 11535806].

Reactions in order:
1. H2O + L-arginine => urea + L-ornithine (EC 3.5.3.1; ARGINASE-RXN)
   enzyme: arginase, encoded by Zm00020ab425520
2. L-ornithine + H+ => putrescine + CO2 (EC 4.1.1.17; ORNDECARBOX-RXN)
   enzyme: ornithine decarboxylase, encoded by Zm00020ab114760, Zm00020ab324430, Zm00020ab336040

Genes (4): Zm00020ab425520, Zm00020ab114760, Zm00020ab324430, Zm00020ab336040
